L-methionine biosynthesis via salvage pathway in Capsaspora owczarzaki ATCC 30864

Class: Amino-acid biosynthesis. Proteins placed by automatic annotation (unreviewed entries).

Sub-pathway: S-methyl-5-thio-alpha-D-ribose 1-phosphate from S-methyl-5'-thioadenosine (phosphorylase route)
Step 1 of 1: S-methyl-5'-thioadenosine phosphorylase (EC 2.4.2.28). Genes: CAOG_007505 (A0A0D2WWR5)
  S-methyl-5'-thioadenosine + phosphate = 5-(methylsulfanyl)-alpha-D-ribose 1-phosphate + adenine [RHEA:11852]

Sub-pathway: L-methionine from S-methyl-5-thio-alpha-D-ribose 1-phosphate
Step 1 of 6: S-methyl-5-thioribose-1-phosphate isomerase (EC 5.3.1.23). Genes: CAOG_004485 (A0A0D2WQ69)
  5-(methylsulfanyl)-alpha-D-ribose 1-phosphate = 5-(methylsulfanyl)-D-ribulose 1-phosphate [RHEA:19989]
Step 2 of 6: methylthioribulose 1-phosphate dehydratase (EC 4.2.1.109). Genes: CAOG_002023 (A0A0D2X1G5)
  5-(methylsulfanyl)-D-ribulose 1-phosphate = 5-methylsulfanyl-2,3-dioxopentyl phosphate + H2O [RHEA:15549]
Step 5 of 6: acireductone dioxygenase (Ni(2+)-requiring) (EC 1.13.11.53); acireductone dioxygenase (Fe(2+)-requiring) (EC 1.13.11.54). Genes: CAOG_003129 (A0A0D2VP15)
  1,2-dihydroxy-5-(methylsulfanyl)pent-1-en-3-one + O2 = 3-(methylsulfanyl)propanoate + CO + formate + 2 H(+) [RHEA:14161]
  1,2-dihydroxy-5-(methylsulfanyl)pent-1-en-3-one + O2 = 4-methylsulfanyl-2-oxobutanoate + formate + 2 H(+) [RHEA:24504]
